D-erythroascorbate biosynthesis in Pichia inconspicua

Class: Cofactor biosynthesis. Proteins placed by automatic annotation (unreviewed entries).

Sub-pathway: dehydro-D-arabinono-1,4-lactone from D-arabinose
Step 2 of 2: D-arabinono-1,4-lactone oxidase (EC 1.1.3.37). Genes: CANINC_002584 (A0A4T0X0R7)
  D-arabinono-1,4-lactone + O2 = dehydro-D-arabinono-1,4-lactone + H2O2 + H(+) [RHEA:23756]
